AMP biosynthesis via de novo pathway in Borrelia coriaceae ATCC 43381

Class: Purine metabolism. Proteins placed by automatic annotation (unreviewed entries).

Sub-pathway: AMP from IMP
Step 1 of 2: adenylosuccinate synthase (EC 6.3.4.4). Genes: purA (BCO_0073100, W5SUR2), purA (BCO_0073101, W5SV88)
  IMP + L-aspartate + GTP = N(6)-(1,2-dicarboxyethyl)-AMP + GDP + phosphate + 2 H(+) [RHEA:15753]
Step 2 of 2: adenylosuccinate lyase (EC 4.3.2.2). Genes: BCO_0073000 (W5STR6)
  N(6)-(1,2-dicarboxyethyl)-AMP = fumarate + AMP [RHEA:16853]
  (2S)-2-[5-amino-1-(5-phospho-beta-D-ribosyl)imidazole-4-carboxamido]succinate = 5-amino-1-(5-phospho-beta-D-ribosyl)imidazole-4-carboxamide + fumarate [RHEA:23920]
